Organism: Glaciibacter psychrotolerans. Proteins placed by automatic annotation (unreviewed entries).

Sub-pathway: AMP from ADP
Step 1 of 1: adenylate kinase (EC 2.7.4.3). Genes: adk (HNR05_003364, A0A7Z0EH75)
  AMP + ATP = 2 ADP [RHEA:12973]

Sub-pathway: AMP from adenine
Step 1 of 1: adenine phosphoribosyltransferase (EC 2.4.2.7). Genes: apt (HNR05_000582, A0A7Z0EBW3)
  AMP + diphosphate = 5-phospho-alpha-D-ribose 1-diphosphate + adenine [RHEA:16609]

Pathway: AMP biosynthesis via salvage pathway (purine metabolism) in Glaciibacter psychrotolerans.
